Membrane Metabolism in Ochrobactrum pseudogrignonense K8
Subsystem of EMBL GEMs Ochrobactrum pseudogrignonense K8, a genome-scale metabolic model of Ochrobactrum pseudogrignonense K8. It holds 10 reactions and 1 gene.
The model file names no subsystems; reactions are grouped by the subsystem or pathway that their identifiers have in BiGG, VMH, KEGG or MetaCyc, so a group may be only a fragment of its pathway.

1. FASm220
   3 H+ + (S)-Methylmalonyl-CoA + 2 NADPH + Arachidic acid => CO2 + CoA + H2O + 2 NADP+ + Methyl behenic acid  (cytosol)
   Genes: WP_084479947.1

2. FASm240
   3 H+ + (S)-Methylmalonyl-CoA + 2 NADPH + Methyl behenic acid => CO2 + CoA + H2O + 2 NADP+ + Dimethyl lignoceric acid  (cytosol)
   Genes: WP_084479947.1

3. FASm260
   3 H+ + (S)-Methylmalonyl-CoA + 2 NADPH + Dimethyl lignoceric acid => CO2 + CoA + H2O + 2 NADP+ + Tri-methyl hexacosanoate  (cytosol)
   Genes: WP_084479947.1

4. FASm280
   3 H+ + (S)-Methylmalonyl-CoA + 2 NADPH + Tri-methyl hexacosanoate => CO2 + CoA + H2O + 2 NADP+ + Tetra-methyl octacosanoate  (cytosol)
   Genes: WP_084479947.1

5. PDIMAS
   2 H+ + 2 Tetra-methyl octacosanoate + Phthiocerol A => 2 H2O + Phthiocerol dimycocerosate A (Mtb)  (cytosol)

6. GGLUCT2
   5 L Glutamyl L alanine => L-Alanine + 5-Oxoproline  (cytosol)

7. PREPTHS
   14 H+ + 2 Malonyl-CoA + 2 (S)-Methylmalonyl-CoA + 10 NADPH + Eicosanoyl-ACP (n-C20:0) => 2 CO2 + 4 CoA + 5 H2O + 10 NADP+ + Phthiocerol precursor bound ACP  (cytosol)

8. PREPHACPH
   H2O + Phthiocerol precursor bound ACP => Acyl carrier protein + H+ + Phthiocerol precursor  (cytosol)

9. PHTHDLS
   H+ + Phthiocerol precursor => CO2 + Phthiodolone  (cytosol)

10. PHTHS
   S-Adenosyl-L-methionine + NADPH + Phthiodolone => S-Adenosyl-L-homocysteine + NADP+ + Phthiocerol A  (cytosol)